Organism: Sorghum bicolor
Source: PlantRegMap
Method: promoter motif matches that lie in conserved elements or pass the FunTFBS conservation filter

Targets with a functional binding site (FunTFBS) (20):
Sobic.001G205350 Sobic.001G412400 Sobic.002G086500 Sobic.002G113900 Sobic.002G120250 Sobic.002G188700 Sobic.003G319100 Sobic.004G053700 Sobic.004G158200 Sobic.004G281700 Sobic.006G002300 Sobic.006G133300 Sobic.006G167800 Sobic.007G000100 Sobic.007G150100 Sobic.007G157600 Sobic.008G078200 Sobic.009G188300 Sobic.009G202000 Sobic.010G273800

Targets with a motif in a conserved element (125):
Sobic.001G011800, Sobic.001G019200, Sobic.001G038601, Sobic.001G044400, Sobic.001G056800, Sobic.001G085700, Sobic.001G118600, Sobic.001G169900, Sobic.001G196000, Sobic.001G286700, Sobic.001G318700, Sobic.001G354700, Sobic.001G375800, Sobic.001G388800, Sobic.001G415200, Sobic.001G421500, Sobic.001G447400, Sobic.001G465000, Sobic.001G470200, Sobic.001G481400, Sobic.001G489900, Sobic.002G002500, Sobic.002G056900, Sobic.002G095700, Sobic.002G214400,
Sobic.002G219400, Sobic.002G268100, Sobic.002G291700, Sobic.002G293000, Sobic.002G312400, Sobic.002G338100, Sobic.002G403000, Sobic.002G431100, Sobic.003G031900, Sobic.003G049500, Sobic.003G082600, Sobic.003G114600, Sobic.003G138400, Sobic.003G166200, Sobic.003G191600, Sobic.003G227000, Sobic.003G233332, Sobic.003G246800, Sobic.003G264800, Sobic.003G279500, Sobic.003G297100, Sobic.003G323100, Sobic.003G324300, Sobic.003G327600, Sobic.003G349100,
Sobic.003G351701, Sobic.003G353100, Sobic.003G398400, Sobic.004G018500, Sobic.004G039500, Sobic.004G064400, Sobic.004G081100, Sobic.004G155200, Sobic.004G193350, Sobic.004G193400, Sobic.004G227900, Sobic.004G248600, Sobic.004G252900, Sobic.004G255600, Sobic.004G263500, Sobic.004G297100, Sobic.005G017400, Sobic.005G041450, Sobic.005G055400, Sobic.005G156600, Sobic.005G166100, Sobic.005G166300, Sobic.006G029700, Sobic.006G097800, Sobic.006G106400,
Sobic.006G108400, Sobic.006G119200, Sobic.006G124900, Sobic.006G140700, Sobic.006G180500, Sobic.006G196500, Sobic.006G203300, Sobic.006G208900, Sobic.006G253300, Sobic.006G253700, Sobic.006G266850, Sobic.006G268200, Sobic.006G278100, Sobic.007G018900, Sobic.007G026700, Sobic.007G034100, Sobic.007G065400, Sobic.007G116500, Sobic.007G171500, Sobic.007G171600, Sobic.007G181100, Sobic.007G191800, Sobic.007G223500, Sobic.009G031500, Sobic.009G070033,
Sobic.009G084900, Sobic.009G134000, Sobic.009G150800, Sobic.009G165200, Sobic.009G180300, Sobic.009G182200, Sobic.009G201500, Sobic.009G201600, Sobic.009G210250, Sobic.009G217500, Sobic.009G229600, Sobic.009G229700, Sobic.009G230100, Sobic.009G236000, Sobic.010G002700, Sobic.010G002800, Sobic.010G055700, Sobic.010G086500, Sobic.010G086600, Sobic.010G110000, Sobic.010G213900, Sobic.010G247600, Sobic.010G263900, Sobic.010G264450, Sobic.010G267400

Regulon: Sobic.003G136900 targets
